RNA processing > RNA homeostasis > Exon Junction complex (EJC) > core components > component Y14
Cucumis sativus, MapMan bin assignment (MapMan store resource 536)

Identifier: 16.4.5.1.3
Parent bin: RNA processing > RNA homeostasis > Exon Junction complex (EJC) > core components

Genes assigned to this bin (1):
- csav3_1g043070
